MapMan bin: Lipid metabolism > fatty acid biosynthesis > citrate shuttle > mitochondrial dicarboxylate transporter
Species: Carica papaya
Database: MapMan bin assignment (PLAZA 5.0)
Identifier: 5.1.1.1
Parent bin: Lipid metabolism > fatty acid biosynthesis > citrate shuttle

Genes assigned to this bin (1):
- Cpa.g.sc119.51
